One subsystem of AGORA2 Lactobacillus amylovorus 30SC, a genome-scale metabolic model of Lactobacillus amylovorus 30SC, version 2.01: 8 reactions and 12 genes.
Reactions are grouped by the subsystem they have in other AGORA2 strains.

1. 4-hydroxy-tetrahydrodipicolinate synthase
   L-Aspartate 4-semialdehyde + Pyruvate <-> 4-hydroxy-tetrahydrodipicolinate + H2O + H+  (cytoplasm)
   Genes: 891391.3.502.peg or 891391.3.848.peg

2. 4-hydroxy-tetrahydrodipicolinate reductase
   4-hydroxy-tetrahydrodipicolinate + H+ + NADH <-> H2O + NAD+ + 2,3,4,5-Tetrahydrodipicolinate  (cytoplasm)
   Genes: 891391.3.849.peg

3. L,L-diaminopimelate aminotransferase (irreversible)
   L-glutamate + H2O + H+ + 2,3,4,5-Tetrahydrodipicolinate -> LL-2,6-Diaminoheptanedioate + 2-Oxoglutarate  (cytoplasm)
   Genes: 891391.3.846.peg

4. diaminopimelate epimerase, EC 5.1.1.7
   LL-2,6-Diaminoheptanedioate <-> meso-2,6-Diaminoheptanedioate  (cytoplasm)
   Genes: LAC30SC_RS04390 or WP_013641758.1

5. diaminopimelate decarboxylase, EC 4.1.1.20
   meso-2,6-Diaminoheptanedioate + H+ -> CO2 + L-lysine  (cytoplasm)
   Genes: WP_013437671.1 or LAC30SC_RS04400

6. Acetyl-L,L-diaminopimelate aminotransferase, EC 2.6.1.-
   2-Oxoglutarate + N6-Acetyl-LL-2,6-diaminoheptanedioate <-> N Acetyl L 2 amino 6 oxopimelate + L-glutamate  (cytoplasm)
   Genes: 891391.3.847.peg

7. Lysine biosynthesis AAA pathway 2/AcetylCoA to Lysine
   N2-Acetyl-L-aminoadipyl-delta-phosphate + NADPH -> N2-Acetyl-L-aminoadipate semialdehyde + NADP+ + phosphate  (cytoplasm)
   Genes: LAC30SC_RS04430 or WP_013641764.1

8. N-acetyl-L,L-diaminopimelate deacetylase irreversible
   H2O + N6-Acetyl-LL-2,6-diaminoheptanedioate -> LL-2,6-Diaminoheptanedioate + Acetate  (cytoplasm)
   Genes: 891391.3.843_17.peg

Genes: 891391.3.846.peg, 891391.3.849.peg, 891391.3.502.peg, 891391.3.848.peg, LAC30SC_RS04430, WP_013641764.1, 891391.3.847.peg, 891391.3.843_17.peg, WP_013437671.1, LAC30SC_RS04400, LAC30SC_RS04390, WP_013641758.1

Subsystem: Lysine metabolism